Protoporphyrin-IX biosynthesis in Camphora micrantha

Class: Porphyrin-containing compound metabolism. Proteins placed by automatic annotation (unreviewed entries).

Sub-pathway: 5-aminolevulinate from L-glutamyl-tRNA(Glu)
Step 1 of 2: glutamyl-tRNA reductase (EC 1.2.1.70). Genes: CKAN_00237600 (A0A3S3MSK6), CKAN_01163300 (A0A3S4NXG7)
  (S)-4-amino-5-oxopentanoate + tRNA(Glu) + NADP(+) = L-glutamyl-tRNA(Glu) + NADPH + H(+) [RHEA:12344]
Step 2 of 2: glutamate-1-semialdehyde 2,1-aminomutase (EC 5.4.3.8). Genes: CKAN_00280200 (A0A3S3PVW5), CKAN_01591000 (A0A443P876)
  (S)-4-amino-5-oxopentanoate = 5-aminolevulinate [RHEA:14265]

Sub-pathway: coproporphyrinogen-III from 5-aminolevulinate
Step 3 of 4: uroporphyrinogen-III synthase (EC 4.2.1.75). Genes: CKAN_01290700 (A0A3S3MQ50), CKAN_01909900 (A0A443PH02)
  hydroxymethylbilane = uroporphyrinogen III + H2O [RHEA:18965]
Step 4 of 4: uroporphyrinogen decarboxylase (EC 4.1.1.37). Genes: CKAN_02287200 (A0A3S3N0P3)
  uroporphyrinogen III + 4 H(+) = coproporphyrinogen III + 4 CO2 [RHEA:19865]

Sub-pathway: protoporphyrinogen-IX from coproporphyrinogen-III (O2 route)
Step 1 of 1: coproporphyrinogen oxidase (EC 1.3.3.3). Genes: CKAN_02273200 (A0A3S3NEI2)
  coproporphyrinogen III + O2 + 2 H(+) = protoporphyrinogen IX + 2 CO2 + 2 H2O [RHEA:18257]

Sub-pathway: protoporphyrin-IX from protoporphyrinogen-IX
Step 1 of 1: protoporphyrinogen oxidase (EC 1.3.3.4). Genes: CKAN_02372400 (A0A443PUK3)
  protoporphyrinogen IX + 3 O2 = protoporphyrin IX + 3 H2O2 [RHEA:25576]

Not placed at a step:
Other members. Genes: CKAN_01758300 (A0A3S3MRU3), CKAN_01406200 (A0A3S3MZ54), CKAN_01213700 (A0A3S3QCZ7)
